ICAD, CAD Complex

Organism: Bos taurus

Subunits:
DNA fragmentation factor subunit alpha (DFFA, UniProt F1N6C7)
DNA fragmentation factor subunit beta (DFFB, UniProt Q58CZ0), EC 3.-.-.-. Nuclease that induces DNA fragmentation and chromatin condensation during apoptosis. Degrades naked DNA and induces apoptotic morphology (By similarity).

Regulation:
Caspase-3 activates (+) ICAD, CAD Complex
ICAD, CAD Complex activates (+) DNA fragmentation factor subunit beta